Organism: Chenopodium quinoa
Source: MapMan bin assignment (PLAZA 5.0)

Genes assigned to this bin (2):
- LOC110682172 (actin cytoskeleton-regulatory complex protein PAN1-like)
- LOC110718182 (actin cytoskeleton-regulatory complex protein PAN1-like)

MapMan bin: Protein biosynthesis > mRNA quality control > Exon Junction complex (EJC) > peripheral components > component ACINUS
Identifier: 17.3.1.2.4
Parent bin: Protein biosynthesis > mRNA quality control > Exon Junction complex (EJC) > peripheral components
